Coenzyme A biosynthesis in Metabacillus lacus

Class: Cofactor biosynthesis. Proteins placed by automatic annotation (unreviewed entries).

Sub-pathway: CoA from (R)-pantothenate
Step 1 of 5: pantothenate kinase (EC 2.7.1.33). Genes: coaX (GJU40_12570, A0A7X2J0F0)
  (R)-pantothenate + ATP = (R)-4'-phosphopantothenate + ADP + H(+) [RHEA:16373]
Step 3 of 5: phosphopantothenoylcysteine decarboxylase (EC 4.1.1.36); phosphopantothenate--cysteine ligase (CTP) (EC 6.3.2.5). Genes: coaBC (GJU40_14460, A0A7X2J2C5)
  N-[(R)-4-phosphopantothenoyl]-L-cysteine + H(+) = (R)-4'-phosphopantetheine + CO2 [RHEA:16793]
  (R)-4'-phosphopantothenate + L-cysteine + CTP = N-[(R)-4-phosphopantothenoyl]-L-cysteine + CMP + diphosphate + H(+) [RHEA:19397]
Step 4 of 5: pantetheine-phosphate adenylyltransferase (EC 2.7.7.3). Genes: coaD (GJU40_01735, A0A7X2IXE5)
  (R)-4'-phosphopantetheine + ATP + H(+) = 3'-dephospho-CoA + diphosphate [RHEA:19801]
Step 5 of 5: dephospho-CoA kinase (EC 2.7.1.24). Genes: coaE (GJU40_06190, A0A7X2LWR6)
  3'-dephospho-CoA + ATP = ADP + CoA + H(+) [RHEA:18245]
